Organism: Punica granatum
Source: MapMan bin assignment (PLAZA 5.0)

Scaffold nucleoporin (1):
PGR042G2652

Scaffold nucleoporin (1):
PGR042G0255

Scaffold nucleoporin (1):
PGR119G1999

Scaffold nucleoporin (1):
PGR042G3586

Scaffold nucleoporin (1):
PGR102G3368

Scaffold nucleoporin (1):
PGR031G0242

Scaffold nucleoporin (2):
PGR114G0005, PGR142G2424

Scaffold nucleoporin (1):
PGR031G3352

Scaffold nucleoporin (1):
PGR142G0634

Scaffold nucleoporin (2):
PGR031G1207, PGR142G0215

MapMan bin: Protein translocation > nucleus > nucleocytoplasmic transport > nuclear pore complex (NPC) > outer ring
Identifier: 23.5.1.1.1
Parent bin: Protein translocation > nucleus > nucleocytoplasmic transport > nuclear pore complex (NPC)
Child terms with annotated genes: Protein translocation > nucleus > nucleocytoplasmic transport > nuclear pore complex (NPC) > outer ring > scaffold nucleoporin (NUP160) (1); Protein translocation > nucleus > nucleocytoplasmic transport > nuclear pore complex (NPC) > outer ring > scaffold nucleoporin (ELYS) (1); Protein translocation > nucleus > nucleocytoplasmic transport > nuclear pore complex (NPC) > outer ring > scaffold nucleoporin (NUP107) (1); Protein translocation > nucleus > nucleocytoplasmic transport > nuclear pore complex (NPC) > outer ring > scaffold nucleoporin (NUP133) (1); Protein translocation > nucleus > nucleocytoplasmic transport > nuclear pore complex (NPC) > outer ring > scaffold nucleoporin (NUP96/MOS3) (1); Protein translocation > nucleus > nucleocytoplasmic transport > nuclear pore complex (NPC) > outer ring > scaffold nucleoporin (NUP75/85) (1); Protein translocation > nucleus > nucleocytoplasmic transport > nuclear pore complex (NPC) > outer ring > scaffold nucleoporin (NUP43) (2); Protein translocation > nucleus > nucleocytoplasmic transport > nuclear pore complex (NPC) > outer ring > scaffold nucleoporin (SEH1) (1); Protein translocation > nucleus > nucleocytoplasmic transport > nuclear pore complex (NPC) > outer ring > scaffold nucleoporin (ALADIN) (1); Protein translocation > nucleus > nucleocytoplasmic transport > nuclear pore complex (NPC) > outer ring > scaffold nucleoporin (RAE1) (2)
